Organism: Bos taurus

Inferred computationally, by protein orthology, from the curated human pathway; names of forms and residue numbers follow that pathway's proteins.

Steps (the source gives no order):

Step 1. HRH2 binds hist
Inputs: Hist [extracellular region] + HRH2 [plasma membrane]
Outputs: HRH2:histamine [plasma membrane]
Where:
  Hist = histaminium
  HRH2:histamine = complex of Hist, HRH2
Evidence (PubMed): 1714721, 2553705

Step 2. HRH3 binds pitosilant
Inputs: HRH3 [plasma membrane] + pitolisant [extracellular region]
Outputs: HRH3:pitosilant [plasma membrane]
Where:
  pitolisant = pitolisant [Guide to Pharmacology:8924]
  HRH3:pitosilant = complex of HRH3, pitolisant
Evidence (PubMed): 24107292, 17005916, 6188956

Step 3. HRH3 binds Hist
Inputs: Hist [extracellular region] + HRH3 [plasma membrane]
Outputs: HRH3:Hist [plasma membrane]
Where:
  HRH3:Hist = complex of Hist, HRH3
Evidence (PubMed): 12069903, 10347254

Step 4. HRH4 binds Hist
Inputs: Hist [extracellular region] + HRH4 [plasma membrane]
Outputs: HRH4:Hist [plasma membrane]
Where:
  HRH4:Hist = complex of Hist, HRH4
Evidence (PubMed): 11118334
Leads on, in another pathway, to: Liganded Gi-activating GPCRs bind inactive heterotrimeric G-protein Gi

Step 5. HRH2 binds HRH2 antagonists
Inputs: HRH2 antagonists [extracellular region] + HRH2 [plasma membrane]
Outputs: HRH2:HRH2 antagonists [plasma membrane]
Where:
  HRH2 antagonists = any of CIM, ranitidine, famotidine, nizatidine
  CIM = cimetidine [Guide to Pharmacology:1231]
  ranitidine = ranitidine [Guide to Pharmacology:1234]
  famotidine = famotidine [Guide to Pharmacology:7074]
  nizatidine = nizatidine [Guide to Pharmacology:7248]
  HRH2:HRH2 antagonists = complex of HRH2 antagonists, HRH2
Evidence (PubMed): 23728637, 2905640, 18157166, 2875864, 6128216, 6120235, 4401751, 9311023

Members (3): HRH2, HRH3, HRH4

Pathway: Histamine receptors
Reactome R-BTA-390650

Part of: Amine ligand-binding receptors

Evidence (PubMed): 9311023